Organism: Aphanizomenon flos-aquae DEX188, genome GCA_017346855.1 (Cyanobacteriota); 7 of 9 orthologous groups of one pathway present.

- NadB, Aspartate oxidase (COG0029; EC 1.4.3.16): HEQ12_03855 (QSV66169.1, 563 aa)
- NadA, Quinolinate synthase (COG0379; EC 2.5.1.72): HEQ12_10455 (QSV67311.1, 321 aa)
- NadC, Nicotinate-nucleotide pyrophosphorylase (COG0157; EC 2.4.2.19): HEQ12_02830 (QSV65996.1, 288 aa)
- PncB, Nicotinate phosphoribosyltransferase (COG1488; EC 6.3.4.21): HEQ12_03020 (QSV66026.1, 460 aa)
- NadD, Nicotinate mononucleotide adenylyltransferase (COG1057; EC 2.7.7.18): HEQ12_03025 (QSV66027.1, 199 aa)
- NadE, NAD+ synthase (COG0171; EC 6.3.1.5): HEQ12_03035 (QSV69079.1, 560 aa)
- PncC, Nicotinamide mononucleotide deamidase (COG1546; EC 3.5.1.42): HEQ12_06625 (QSV66659.1, 418 aa)
Not found in this genome: NadR (COG1056), NadR3 (COG3172)

Pathway or system: NAD biosynthesis.
